Pantothenate and CoA biosynthesis - Staphylococcus hominis
KEGG pathway shom00770
Organism: Staphylococcus hominis (Prokaryotes > Bacteria > Bacilli > Staphylococcus)
Derived from the reference map by orthology, which does not show that the pathway is active here.
Class: Metabolism > Metabolism of cofactors and vitamins

Pantothenate biosynthesis, valine/L-aspartate => pantothenate (module M00119, complete in this genome):
(1) L-Valine <=> 3-Methyl-2-oxobutanoic acid. L-Valine + 2-Oxoglutarate <=> 3-Methyl-2-oxobutanoic acid + L-Glutamate (R01214, EC 2.6.1.42). Catalysed by branched-chain amino acid aminotransferase: EGX58_03495.
(2) 3-Methyl-2-oxobutanoic acid => 2-Dehydropantoate. 5,10-Methylenetetrahydrofolate + 3-Methyl-2-oxobutanoic acid + H2O <=> Tetrahydrofolate + 2-Dehydropantoate (R01226, EC 2.1.2.11). Catalysed by 3-methyl-2-oxobutanoate hydroxymethyltransferase: panB (EGX58_04900).
(3) 2-Dehydropantoate <=> (R)-Pantoate. (R)-Pantoate + NADP+ <=> 2-Dehydropantoate + NADPH + H+ (R02472, EC 1.1.1.169). Catalysed by 2-dehydropantoate 2-reductase: EGX58_04895, EGX58_06575.
(4) New starting compound: L-Aspartate => beta-Alanine. L-Aspartate <=> beta-Alanine + CO2 (R00489, EC 4.1.1.11). Catalysed by aspartate 1-decarboxylase: EGX58_04910.
(5) (R)-Pantoate + beta-Alanine => Pantothenate. ATP + (R)-Pantoate + beta-Alanine <=> AMP + Diphosphate + Pantothenate (R02473, EC 6.3.2.1). Catalysed by pantoate--beta-alanine ligase: EGX58_04905.

Coenzyme A biosynthesis, pantothenate => CoA (module M00120, complete in this genome):
(1) Pantothenate => D-4'-Phosphopantothenate. ATP + Pantothenate <=> ADP + D-4'-Phosphopantothenate (R03018, EC 2.7.1.33). Catalysed by type II pantothenate kinase: coaW (EGX58_07975).
(2) D-4'-Phosphopantothenate => (R)-4'-Phosphopantothenoyl-L-cysteine. CTP + D-4'-Phosphopantothenate + L-Cysteine <=> CMP + Diphosphate + (R)-4'-Phosphopantothenoyl-L-cysteine (R04231, EC 6.3.2.5). Catalysed by phosphopantothenoylcysteine decarboxylase / phosphopantothenate---cysteine ligase: coaBC (EGX58_00725).
(3) (R)-4'-Phosphopantothenoyl-L-cysteine => Pantetheine 4'-phosphate. (R)-4'-Phosphopantothenoyl-L-cysteine <=> Pantetheine 4'-phosphate + CO2 (R03269, EC 4.1.1.36). Catalysed by phosphopantothenoylcysteine decarboxylase / phosphopantothenate---cysteine ligase: coaBC.
(4) Pantetheine 4'-phosphate <=> Dephospho-CoA. ATP + Pantetheine 4'-phosphate <=> Diphosphate + Dephospho-CoA (R03035, EC 2.7.7.3). Catalysed by pantetheine-phosphate adenylyltransferase: EGX58_01075.
(5) Dephospho-CoA => CoA. ATP + Dephospho-CoA <=> ADP + CoA (R00130, EC 2.7.1.24). Catalysed by dephospho-CoA kinase: EGX58_09630.

Further reactions:
* 3-Aminopropanal => beta-Alanine. 3-Aminopropanal + NAD+ + H2O <=> beta-Alanine + NADH + H+ (R00904, EC 1.2.1.3). Catalysed by aldehyde dehydrogenase (NAD+): EGX58_06300, EGX58_08015.
* CoA + Apo-[acyl-carrier protein] => Acyl-carrier protein + Adenosine 3',5'-bisphosphate. CoA + Apo-[acyl-carrier protein] <=> Adenosine 3',5'-bisphosphate + Acyl-carrier protein (R01625, EC 2.7.8.7). Catalysed by holo-[acyl-carrier protein] synthase: EGX58_08235.
* Pyruvate => (S)-2-Acetolactate. (S)-2-Acetolactate + CO2 <=> 2 Pyruvate (R00226, EC 2.2.1.6). Catalysed by acetolactate synthase I/II/III large subunit: alsS (EGX58_05960), ilvB (EGX58_08345); acetolactate synthase I/III small subunit: EGX58_08340.
* (S)-2-Acetolactate => (R)-2,3-Dihydroxy-3-methylbutanoate. (R)-2,3-Dihydroxy-3-methylbutanoate + NADP+ <=> (S)-2-Acetolactate + NADPH + H+ (R04439, EC 1.1.1.86). Catalysed by ketol-acid reductoisomerase: ilvC (EGX58_08335).
* (R)-2,3-Dihydroxy-3-methylbutanoate => 3-Methyl-2-oxobutanoic acid. (R)-2,3-Dihydroxy-3-methylbutanoate <=> 3-Methyl-2-oxobutanoic acid + H2O (R04441, EC 4.2.1.9). Catalysed by dihydroxy-acid dehydratase: ilvD (EGX58_08350).
* Pantetheine => Pantetheine 4'-phosphate. ATP + Pantetheine <=> ADP + Pantetheine 4'-phosphate (R02971, EC 2.7.1.33). Catalysed by type II pantothenate kinase: coaW.
* N-((R)-Pantothenoyl)-L-cysteine => (R)-4'-Phosphopantothenoyl-L-cysteine. ATP + N-((R)-Pantothenoyl)-L-cysteine <=> ADP + (R)-4'-Phosphopantothenoyl-L-cysteine (R04391, EC 2.7.1.33). Catalysed by type II pantothenate kinase: coaW.

Modules complete in this genome:
* Valine/isoleucine biosynthesis, pyruvate => valine / 2-oxobutanoate => isoleucine (M00019)
* Pantothenate biosynthesis, valine/L-aspartate => pantothenate (M00119)
* Coenzyme A biosynthesis, pantothenate => CoA (M00120)
